# Cellular respiration > oxidative phosphorylation > NADH dehydrogenase complex > non-core modules > alpha subcomplex > component NDUFA3

Organism: Asparagus officinalis
Source: MapMan bin assignment (PLAZA 5.0)

Genes assigned to this bin (1):
- evm.TU.AsparagusV1_05.2066.V1.1

Identifier: 2.4.1.4.1.3
Parent bin: Cellular respiration > oxidative phosphorylation > NADH dehydrogenase complex > non-core modules > alpha subcomplex
